Pathway: Glycerophospholipid metabolism - Muribaculum gordoncarteri
KEGG pathway mgod00564
Organism: Muribaculum gordoncarteri (Prokaryotes > Bacteria > Bacteroidota > Muribaculum)
The steps and any description are KEGG's general ones. This genome's genes are matched to them by orthology.
Class: Metabolism > Lipid metabolism

Reactions:
sn-Glycerol 3-phosphate <=> Glycerone phosphate. sn-Glycerol 3-phosphate + NAD+ <=> Glycerone phosphate + NADH + H+ (R00842, EC 1.1.1.94). Catalysed by glycerol-3-phosphate dehydrogenase (NAD(P)+): E7746_11840.
sn-Glycerol 3-phosphate <=> Glycerone phosphate. sn-Glycerol 3-phosphate + NADP+ <=> Glycerone phosphate + NADPH + H+ (R00844, EC 1.1.1.94). Catalysed by glycerol-3-phosphate dehydrogenase (NAD(P)+): E7746_11840.
sn-Glycerol 3-phosphate <=> Glycerone phosphate. sn-Glycerol 3-phosphate + FAD <=> Glycerone phosphate + FADH2 (R00848, EC 1.1.5.3). Catalysed by glycerol-3-phosphate dehydrogenase: glpA (E7746_10880); glycerol-3-phosphate dehydrogenase subunit B: glpB (E7746_10875).

Other genes on the map:
glpC (E7746_10870): (GenBank) anaerobic glycerol-3-phosphate dehydrogenase subunit

Modules complete in this genome:
Phosphatidylethanolamine (PE) biosynthesis, PA => PS => PE (M00093)
